# Sulfur relay system - Domibacillus sp. DTU_2020_1001157_1_SI_ALB_TIR_016
KEGG pathway dom04122
Organism: Domibacillus sp. DTU_2020_1001157_1_SI_ALB_TIR_016 (Prokaryotes > Bacteria > Bacilli > Domibacillus)
Genes are placed on KEGG's reference pathway by orthology. The organism may not use every step.
Class: Genetic Information Processing > Folding, sorting and degradation

## Interactions and regulation (reference wiring, genes placed by orthology)
- RRU94_13225 [iscS]/RRU94_13835 [iscS]/RRU94_14005 [iscS] activates RRU94_15430 [TST].
- moaD binds RRU94_23870 [moeB].
- moaD activates RRU94_23850 [MOCS2B].
- RRU94_13225 [iscS]/RRU94_13835 [iscS]/RRU94_14005 [iscS] activates RRU94_23870 [moeB].
- RRU94_13225 [iscS]/RRU94_13835 [iscS]/RRU94_14005 [iscS] activates thiI.
- thiI binds RRU94_23605 [thiF].
- thiS activates RRU94_23605 [thiF].

## Genes
- mnmA (RRU94_14010): tRNA 2-thiouridine(34) synthase MnmA [K00566; EC 2.8.1.13]
- RRU94_15430: sulfurtransferase [K01011; EC 2.8.1.1, 2.8.1.2]
- RRU94_23605: ThiF family adenylyltransferase [K03148; EC 2.7.7.73]
- thiI (RRU94_13230): tRNA uracil 4-sulfurtransferase ThiI [K03151; EC 2.8.1.4]
- thiS (RRU94_23595): sulfur carrier protein [K03154]
- RRU94_23850: molybdenum cofactor biosynthesis protein MoaE [K03635; EC 2.8.1.12]
- moaD (RRU94_23845): sulfur-carrier protein [K03636]
- moaC (RRU94_23860): cyclic pyranopterin monophosphate synthase MoaC [K03637; EC 4.6.1.17]
- RRU94_23865: MogA/MoaB family molybdenum cofactor biosynthesis protein [K03638; EC 2.7.7.75]
- moaA (RRU94_23840): GTP 3',8-cyclase MoaA [K03639; EC 4.1.99.22]
- RRU94_13225: cysteine desulfurase family protein [K04487; EC 2.8.1.7]
- RRU94_13835: IscS subfamily cysteine desulfurase [K04487; EC 2.8.1.7]
- RRU94_14005: cysteine desulfurase family protein [K04487; EC 2.8.1.7]
- RRU94_23870: ThiF family adenylyltransferase [K21029; EC 2.7.7.80]
